Cytoskeleton organisation > microtubular network > microtubule Tubulin heterodimer formation > Augmin gamma-Tubulin Ring Complex recruiting complex > component AUG7
Lupinus albus, MapMan bin assignment (PLAZA 5.0)

Identifier: 20.1.2.2.7
Parent bin: Cytoskeleton organisation > microtubular network > microtubule Tubulin heterodimer formation > Augmin gamma-Tubulin Ring Complex recruiting complex

Genes assigned to this bin (1):
- Lalb_Chr07g0191411
